Organism: Candidatus Nanohalobium constans, genome GCF_009617975.1 (Other_Archaea); 3 of 10 orthologous groups of one pathway present.

- AcoB, Pyruvate/2-oxoglutarate/acetoin dehydrogenase complex, dehydrogenase (E1) component, beta subunit (COG0022; EC 1.2.4.1): LC1Nh_RS00275 (WP_153549701.1, 322 aa)
  N(6)-[(R)-lipoyl]-L-lysyl-[protein] + pyruvate + H(+) = N(6)-[(R)-S(8)-acetyldihydrolipoyl]-L-lysyl-[protein] + CO2
- AceF, Pyruvate/2-oxoglutarate dehydrogenase complex, dihydrolipoamide acyltransferase (E2) component (COG0508; EC 2.3.1.12): LC1Nh_RS00270 (WP_256727660.1, 464 aa)
  N(6)-[(R)-dihydrolipoyl]-L-lysyl-[protein] + acetyl-CoA = N(6)-[(R)-S(8)-acetyldihydrolipoyl]-L-lysyl-[protein] + CoA
- AcoA, TPP-dependent pyruvate or acetoin dehydrogenase subunit alpha (COG1071; EC 1.2.4.1): LC1Nh_RS00280 (WP_153549702.1, 350 aa)
  N(6)-[(R)-lipoyl]-L-lysyl-[protein] + pyruvate + H(+) = N(6)-[(R)-S(8)-acetyldihydrolipoyl]-L-lysyl-[protein] + CO2
Not found in this genome: PorA (COG0674), PorB (COG1013), PorG (COG1014), PorD (COG1144), PflD (COG1882), AceE (COG2609), PDC1 (COG3961)

Pathway or system: Pyruvate oxidation.
